A KEGG organism pathway
Organism: Trichosurus vulpecula (common brushtail) (Eukaryotes > Animals > Mammals > other Metatheria)
The steps and any description are KEGG's general ones. This genome's genes are matched to them by orthology.

Reaction sequence 1
Step 1: sn-Glycerol 3-phosphate => 1-Acyl-sn-glycerol 3-phosphate. sn-Glycerol 3-phosphate + Acyl-CoA <=> 1-Acyl-sn-glycerol 3-phosphate + CoA (R00851, EC 2.3.1.15). Catalysed by glycerol-3-phosphate O-acyltransferase 1/2: GPAM (118828679), GPAT2 (118844160); glycerol-3-phosphate O-acyltransferase 3/4: GPAT4 (118843382), GPAT3 (118853938).
Step 2: 1-Acyl-sn-glycerol 3-phosphate => Phosphatidate. Phosphatidate + CoA <=> 1-Acyl-sn-glycerol 3-phosphate + Acyl-CoA (R02241, EC 2.3.1.51). Catalysed by lysophosphatidate acyltransferase: 118828360, AGPAT2 (118843048), AGPAT1 (118856187); lysocardiolipin and lysophospholipid acyltransferase: LCLAT1 (118841547); lysophospholipid acyltransferase 1/2: MBOAT1 (118833476), MBOAT2 (118845051); lysophosphatidic acid acyltransferase / lysophosphatidylinositol acyltransferase: AGPAT3 (118838560), 118850823, 118850825, AGPAT4 (118858813); lysophosphatidiate acyltransferase: AGPAT5 (118842938).
Step 3: Phosphatidate => 1,2-Diacyl-sn-glycerol. Phosphatidate + H2O <=> 1,2-Diacyl-sn-glycerol + Orthophosphate (R02239, EC 3.1.3.4). Catalysed by phospholipid phosphatase: PLPP3 (118846065), PLPP1 (118851412), PLPP2 (118852682); phosphatidate phosphatase LPIN: LPIN1 (118841376), LPIN2 (118842226), LPIN3 (118843378); diacylglycerol diphosphate phosphatase / phosphatidate phosphatase: PLPP4 (118829581), PLPP5 (118843700).
Step 4: 1,2-Diacyl-sn-glycerol => Triacylglycerol. Triacylglycerol + CoA <=> 1,2-Diacyl-sn-glycerol + Acyl-CoA (R02251, EC 2.3.1.20). Catalysed by diacylglycerol O-acyltransferase 1: DGAT1 (118854316); diacylglycerol O-acyltransferase 2: DGAT2 (118836122); 2-acylglycerol O-acyltransferase 3: MOGAT3 (118855915).

Reaction sequence 2
Step 1: Triacylglycerol => 1,2-Diacyl-sn-glycerol. Triacylglycerol + H2O <=> 1,2-Diacyl-sn-glycerol + Fatty acid (R02250, EC 3.1.1.3). Catalysed by bile salt-stimulated lipase: CEL (118844093); patatin-like phospholipase domain-containing protein 3: PNPLA3 (118852281); pancreatic lipase-related protein 1: 118828926; pancreatic lipase-related protein 2: 118829034; gastric triacylglycerol lipase: 118828477, 118828478; patatin-like phospholipase domain-containing protein 2: PNPLA2 (118853810); hepatic triacylglycerol lipase: LIPC (118828705); endothelial lipase: LIPG (118831546).
Step 2: 1,2-Diacyl-sn-glycerol => 1-Acylglycerol. 1,2-Diacyl-sn-glycerol + H2O <=> 1-Acylglycerol + Fatty acid (R02687, EC 3.1.1.3). Catalysed by bile salt-stimulated lipase: CEL; patatin-like phospholipase domain-containing protein 3: PNPLA3; pancreatic lipase-related protein 1: 118828926; pancreatic lipase-related protein 2: 118829034; gastric triacylglycerol lipase: 118828477, 118828478; patatin-like phospholipase domain-containing protein 2: PNPLA2; hepatic triacylglycerol lipase: LIPC; endothelial lipase: LIPG.
Step 3: 1-Acylglycerol => Glycerol. 1-Acylglycerol + H2O <=> Glycerol + Fatty acid (R01351, EC 3.1.1.23). Catalysed by acylglycerol lipase: MGLL (118830563); abhydrolase domain-containing protein 16A: ABHD16A (118858627).

Further reactions
- 1-Acylglycerol => 1-Acyl-sn-glycerol 3-phosphate. ATP + 1-Acylglycerol <=> ADP + 1-Acyl-sn-glycerol 3-phosphate (R02757, EC 2.7.1.94). Catalysed by acylglycerol kinase: AGK (118849578).
- 1-Acylglycerol => 1,2-Diacyl-sn-glycerol. Acyl-CoA + 1-Acylglycerol <=> CoA + 1,2-Diacyl-sn-glycerol (R03755, EC 2.3.1.22). Catalysed by 2-acylglycerol O-acyltransferase 3: MOGAT3; 2-acylglycerol O-acyltransferase 2: 118839204; 2-acylglycerol O-acyltransferase 1: MOGAT1 (118848234); DGAT1/2-independent enzyme synthesizing storage lipids: TMEM68 (118848319).
- 1,2-Diacyl-sn-glycerol => Phosphatidate. ATP + 1,2-Diacyl-sn-glycerol <=> ADP + Phosphatidate (R02240, EC 2.7.1.107). Catalysed by diacylglycerol kinase (ATP): DGKE (118846620), DGKH (118846627), DGKA (118850496), DGKI (118851811), DGKZ (118853056), DGKQ (118854448), DGKD (118856825), DGKG (118857438).
- Digalactosyl-diacylglycerol => 1,2-Diacyl-3-beta-D-galactosyl-sn-glycerol. Digalactosyl-diacylglycerol + H2O <=> 1,2-Diacyl-3-beta-D-galactosyl-sn-glycerol + D-Galactose (R04470, EC 3.2.1.22). Catalysed by alpha-galactosidase: GLA (118832779).
- Triacylglycerol => Fatty acid + 1,2-Diacyl-sn-glycerol. Glycerol + Fatty acid <=> Triacylglycerol (R01350, EC 3.1.1.34). Catalysed by lipoprotein lipase: LPL (118843515).
- 1-Acylglycerol => 1,2-Diacyl-sn-glycerol. 2,3-Dehydroacyl-CoA + 1-Acylglycerol <=> CoA + 1,2-Diacyl-sn-glycerol (R03756, EC 2.3.1.22). Catalysed by 2-acylglycerol O-acyltransferase 3: MOGAT3; 2-acylglycerol O-acyltransferase 2: 118839204; 2-acylglycerol O-acyltransferase 1: MOGAT1; DGAT1/2-independent enzyme synthesizing storage lipids: TMEM68.
- Glycerone => Glycerone phosphate. ATP + Glycerone <=> ADP + Glycerone phosphate (R01011, EC 2.7.1.29). Catalysed by triose/dihydroxyacetone kinase / FAD-AMP lyase (cyclizing): TKFC (118855507).
- D-Glyceraldehyde <=> D-Glycerate. D-Glyceraldehyde + NAD+ + H2O <=> D-Glycerate + NADH + H+ (R01752, EC 1.2.1.3). Catalysed by aldehyde dehydrogenase (NAD+): ALDH1B1 (118828437), ALDH16A1 (118839448), ALDH2 (118848541), ALDH3A2 (118856342); aldehyde dehydrogenase family 9 member A1: ALDH9A1 (118846363); aldehyde dehydrogenase family 7 member A1: ALDH7A1 (118828411).
- D-Glycerate => 2-Phospho-D-glycerate. D-Glycerate + ATP <=> 2-Phospho-D-glycerate + ADP (R08572, EC 2.7.1.165). Catalysed by glycerate 2-kinase: GLYCTK (118831214).
- Glycerol <=> D-Glyceraldehyde. Glycerol + NADP+ <=> D-Glyceraldehyde + NADPH + H+ (R01041, EC 1.1.1.2). Catalysed by alcohol dehydrogenase (NADP+): AKR1A1 (118848446).

Name of this pathway: Glycerolipid metabolism - Trichosurus vulpecula (common brushtail)
KEGG pathway tvp00561
Class: Metabolism > Lipid metabolism

Modules complete in this genome
- Acylglycerol degradation (M00098)
- Triacylglycerol biosynthesis (M00089)
